A KEGG organism pathway
Organism: Streptomyces albidicamelliae (Prokaryotes > Bacteria > Actinomycetota > Streptomyces)
Derived from the reference map by orthology, which does not show that the pathway is active here.
Only part of this genome's gene assignments is listed here.

Reactions:
* 1-Phosphatidyl-D-myo-inositol => Inositol 1-phosphate. 1-Phosphatidyl-D-myo-inositol + H2O <=> Inositol 1-phosphate + 1,2-Diacyl-sn-glycerol (R03332, EC 3.1.4.3). Catalysed by phospholipase C: N8I86_31055.
* 2-Deoxy-5-keto-D-gluconic acid => 2-Deoxy-5-keto-D-gluconic acid 6-phosphate. 2-Deoxy-5-keto-D-gluconic acid + ATP <=> 2-Deoxy-5-keto-D-gluconic acid 6-phosphate + ADP (R05661, EC 2.7.1.92). Catalysed by 5-dehydro-2-deoxygluconokinase: iolC (N8I86_15020).
* 3-Oxopropanoate => Acetyl-CoA. 3-Oxopropanoate + CoA + NAD+ <=> Acetyl-CoA + CO2 + NADH + H+ (R00705, EC 1.2.1.18, 1.2.1.27). Catalysed by malonate-semialdehyde dehydrogenase (acetylating) / methylmalonate-semialdehyde dehydrogenase: mmsA (N8I86_15000).
* 3-Oxopropanoate => Acetyl-CoA. 3-Oxopropanoate + CoA + NADP+ <=> Acetyl-CoA + CO2 + NADPH + H+ (R00706, EC 1.2.1.18). Catalysed by malonate-semialdehyde dehydrogenase (acetylating) / methylmalonate-semialdehyde dehydrogenase: mmsA.
* Glycerone phosphate => D-Glyceraldehyde 3-phosphate. D-Glyceraldehyde 3-phosphate <=> Glycerone phosphate (R01015, EC 5.3.1.1). Catalysed by triosephosphate isomerase (TIM): tpiA (N8I86_10835).

Name of this pathway: Inositol phosphate metabolism - Streptomyces albidicamelliae
KEGG pathway sabd00562
Class: Metabolism > Carbohydrate metabolism
